Pathway: Oxidative phosphorylation - Haloarcula taiwanensis
KEGG pathway hta00190
Organism: Haloarcula taiwanensis (Prokaryotes > Archaea > Methanobacteriota > Haloarcula)
Genes are placed on KEGG's reference pathway by orthology. The organism may not use every step.
Class: Metabolism > Energy metabolism

Reactions:
Succinate + Quinone => Fumarate + Hydroquinone. Quinone + Succinate <=> Hydroquinone + Fumarate (R02164, EC 1.3.5.1). Catalysed by succinate dehydrogenase flavoprotein subunit: BVU17_04380, BVU17_08225; succinate dehydrogenase iron-sulfur subunit: BVU17_08210; succinate dehydrogenase cytochrome b subunit: BVU17_08200; succinate dehydrogenase membrane anchor subunit: BVU17_08205.
Ubiquinone + NADH + H+ => Ubiquinol + NAD+. Ubiquinone + NADH + H+ + 4 H+ <=> Ubiquinol + NAD+ + 4 H+ (R11945, EC 7.1.1.2). Catalysed by NADH-quinone oxidoreductase subunit A: BVU17_09890; NADH-quinone oxidoreductase subunit B: BVU17_09895, BVU17_16030; NADH-quinone oxidoreductase subunit F: BVU17_16600; NADH-quinone oxidoreductase subunit H: BVU17_09905; NADH-quinone oxidoreductase subunit I: BVU17_09910; NADH-quinone oxidoreductase subunit J: BVU17_09915, BVU17_09920; NADH-quinone oxidoreductase subunit K: BVU17_09925; NADH-quinone oxidoreductase subunit L: BVU17_09930; NADH-quinone oxidoreductase subunit M: BVU17_09935; NADH-quinone oxidoreductase subunit N: BVU17_09940.

Other genes on the map:
BVU17_09900: NADH dehydrogenase subunit
BVU17_12230: NADH dehydrogenase subunit
BVU17_05770: NADH dehydrogenase [K03885; EC 1.6.5.9]
BVU17_09150: NADH dehydrogenase [K03885; EC 1.6.5.9]
BVU17_10055: NADH dehydrogenase [K03885; EC 1.6.5.9]
BVU17_03955: protoheme IX farnesyltransferase [K02257; EC 2.5.1.141]
BVU17_13470: hypothetical protein [K02277; EC 7.1.1.9]
BVU17_07385: cox-type terminal oxidase subunit III [K02276; EC 7.1.1.9]
BVU17_09615: cox-type terminal oxidase subunit III [K02276; EC 7.1.1.9]
BVU17_07375: cytochrome

Modules complete in this genome:
Succinate dehydrogenase, prokaryotes (M00149)
Cytochrome c oxidase, prokaryotes (M00155)
V/A-type ATPase, prokaryotes (M00159)
